A KEGG organism pathway
Organism: Vibrio campbellii ATCC BAA-1116 (Prokaryotes > Bacteria > other Gammaproteobacteria > Vibrio)
The steps and any description are KEGG's general ones. This genome's genes are matched to them by orthology.

Genes:
* VIBHAR_00705: hypothetical protein [K02851; EC 2.7.8.33, 2.7.8.35]

Name of this pathway: O-Antigen repeat unit biosynthesis - Vibrio campbellii ATCC BAA-1116
KEGG pathway vha00542
Class: Metabolism > Glycan biosynthesis and metabolism

O-antigen is a repetitive glycan polymer synthesized as the most variable part in the lipopolysaccharide (LPS) biosynthesis (map00541). Structural diversity of O-antigen repeat units results from genetic diversity as summarized here for completely sequenced Escherichia coli genomes, many of which are for pathogenic strains.
